Organism: Peltaster fructicola. Proteins placed by automatic annotation (unreviewed entries).

Sub-pathway: AMP from IMP
Step 1 of 2: adenylosuccinate synthase (EC 6.3.4.4). Genes: AMS68_005105 (A0A6H0XYB9)
  IMP + L-aspartate + GTP = N(6)-(1,2-dicarboxyethyl)-AMP + GDP + phosphate + 2 H(+) [RHEA:15753]
Step 2 of 2: adenylosuccinate lyase (EC 4.3.2.2). Genes: AMS68_000186 (A0A6H0XJ56)
  N(6)-(1,2-dicarboxyethyl)-AMP = fumarate + AMP [RHEA:16853]
  (2S)-2-[5-amino-1-(5-phospho-beta-D-ribosyl)imidazole-4-carboxamido]succinate = 5-amino-1-(5-phospho-beta-D-ribosyl)imidazole-4-carboxamide + fumarate [RHEA:23920]

Pathway: AMP biosynthesis via de novo pathway (purine metabolism) in Peltaster fructicola.
